MapMan bin: Lipid metabolism > glycerolipid biosynthesis > phosphatidylethanolamine > CDP-ethanolamine pathway > CTP:phosphorylethanolamine cytidylyltransferase
Species: Secale cereale
Database: MapMan bin assignment (PLAZA 5.0)
Identifier: 5.2.4.1.3
Parent bin: Lipid metabolism > glycerolipid biosynthesis > phosphatidylethanolamine > CDP-ethanolamine pathway

Genes assigned to this bin (4):
- GWHGASIY019380
- GWHGASIY025458
- GWHGASIY019376
- GWHGASIY016685
